L-serine biosynthesis in Micromonospora olivasterospora

Class: Amino-acid biosynthesis. Proteins placed by automatic annotation (unreviewed entries).

Sub-pathway: L-serine from 3-phospho-D-glycerate
Step 1 of 3: phosphoglycerate dehydrogenase (EC 1.1.1.95); 2-oxoglutarate reductase (EC 1.1.1.399). Genes: JD77_03766 (A0A562ID89)
  (2R)-3-phosphoglycerate + NAD(+) = 3-phosphooxypyruvate + NADH + H(+) [RHEA:12641]
  (R)-2-hydroxyglutarate + NAD(+) = 2-oxoglutarate + NADH + H(+) [RHEA:49612]
Step 2 of 3: phosphoserine transaminase (EC 2.6.1.52). Genes: JD77_03020 (A0A562IBF4)
  O-phospho-L-serine + 2-oxoglutarate = 3-phosphooxypyruvate + L-glutamate [RHEA:14329]
  4-(phosphooxy)-L-threonine + 2-oxoglutarate = (R)-3-hydroxy-2-oxo-4-phosphooxybutanoate + L-glutamate [RHEA:16573]
